Glycerophospholipid metabolism in Altererythrobacter lutimaris

Class: Membrane lipid metabolism. Proteins placed by automatic annotation (unreviewed entries).

Member: glycerol-3-phosphate dehydrogenase [NAD(P)(+)] (EC 1.1.1.94); glycerol-3-phosphate dehydrogenase (NAD(+)) (EC 1.1.1.8). Genes: gpsA (HUO12_01265, A0A850H9A5)
  sn-glycerol 3-phosphate + NAD(+) = dihydroxyacetone phosphate + NADH + H(+) [RHEA:11092]
  sn-glycerol 3-phosphate + NADP(+) = dihydroxyacetone phosphate + NADPH + H(+) [RHEA:11096]
